Pyruvate fermentation to lactate in Corynebacterium appendicis CIP 107643

Class: Fermentation. Proteins placed by automatic annotation (unreviewed entries).

Sub-pathway: (S)-lactate from pyruvate
Step 1 of 1: L-lactate dehydrogenase (EC 1.1.1.27). Genes: ldh (SAMN05444817_10530, A0A1N7J9Y1)
  (S)-lactate + NAD(+) = pyruvate + NADH + H(+) [RHEA:23444]
